Valine, leucine and isoleucine degradation in Gibberella zeae (strain PH-1 / ATCC MYA-4620 / FGSC 9075 / NRRL 31084)
Subsystem of Path2Models BMID000000141470, a genome-scale metabolic model of Gibberella zeae (strain PH-1 / ATCC MYA-4620 / FGSC 9075 / NRRL 31084). It holds 30 reactions and 35 genes.
The model assigns no subsystems; reactions are grouped by the KEGG pathway of their KEGG reaction, so a group may be only a fragment of its pathway. Arrows are two-way because the pipeline did not curate directions.

1. succinyl-CoA:acetoacetate CoA-transferase, EC 2.8.3.5
   acetoacetate + succinyl-CoA(5-) ⇌ acetoacetyl-CoA(4-) + succinate(2-)  (intracellular)
   Genes: FG02146_1 or FG06342_1

2. Acetyl-CoA:acetyl-CoA C-acetyltransferase, EC 2.3.1.16, 2.3.1.9
   CoA + acetoacetyl-CoA(4-) ⇌ 2 acetyl-CoA(4-)  (intracellular)
   Genes: FG05087_1 or FG09321_1

3. acetyl-CoA:acetoacetyl-CoA C-acetyltransferase (thioester-hydrolysing, carboxymethyl-forming), EC 2.3.3.10, 4.1.3.5
   H(+) + CoA + (3S)-3-hydroxy-3-methylglutaryl-CoA(5-) ⇌ acetoacetyl-CoA(4-) + H2O + acetyl-CoA(4-)  (intracellular)
   Genes: FG09266_1

4. (S)-3-hydroxy-3-methylglutaryl-CoA acetoacetate-lyase (acetyl-CoA-forming), EC 4.1.3.4
   acetoacetate + acetyl-CoA(4-) ⇌ (3S)-3-hydroxy-3-methylglutaryl-CoA(5-)  (intracellular)
   Genes: FG00638_1

5. (S)-3-Hydroxy-3-methylglutaryl-CoA hydro-lyase (trans-3-methylglutaconyl-CoA-forming), EC 4.2.1.18
   H2O + 3-methylglutaconyl-CoA ⇌ (3S)-3-hydroxy-3-methylglutaryl-CoA(5-)  (intracellular)
   Genes: FG06084_1

6. acetyl-CoA:propanoyl-CoA 2-C-acetyltransferase, EC 2.3.1.16, 2.3.1.9
   CoA + 2-methylacetoacetyl-CoA(4-) ⇌ acetyl-CoA(4-) + propionyl-CoA(4-)  (intracellular)
   Genes: FG08287_1 or FG09503_1

7. (S)-Methylmalonate semialdehyde:NAD+ oxidoreductase (CoA-propanoylating), EC 1.2.1.27
   CoA + NAD(+) + (S)-methylmalonate semialdehyde ⇌ NADH(2-) + CO(2) + propionyl-CoA(4-)  (intracellular)
   Genes: FG00490_1 or FG01826_1

8. R07603, EC 1.2.4.4
   2 H(+) + (S)-3-methyl-2-oxovalerate + Thiamine diphosphate ⇌ CO(2) + 2-Methyl-1-hydroxybutyl-TPP  (intracellular)
   Genes: FG08622_1 or FG09240_1 or FG09844_1

9. R07604, EC 1.2.4.4
   H(+) + [Dihydrolipoyllysine-residue (2-methylpropanoyl)transferase] S-(2-methylbutanoyl)dihydrolipoyllysine + Thiamine diphosphate ⇌ 2-Methyl-1-hydroxybutyl-TPP + Enzyme N6-(lipoyl)lysine  (intracellular)
   Genes: FG08622_1 or FG09240_1 or FG09844_1

10. enzyme N6-(dihydrolipoyl)lysine:NAD+ oxidoreductase, EC 1.8.1.4
   H(+) + NADH(2-) + Enzyme N6-(lipoyl)lysine ⇌ dihydrolipoylprotein + NAD(+)  (intracellular)
   Genes: FG09844_1 or FG04309_1 or FG07970_1 or FG08622_1 or FG09240_1 or FG02782_1 or FG04171_1 or FG05454_1 or FG09834_1

11. (S)-2-methylbutanoyl-CoA:enzyme N6-(dihydrolipoyl)lysine S-(2-methylbutanoyl)transferase, EC 2.3.1.168
   dihydrolipoylprotein + 2-methylbutanoyl-CoA ⇌ CoA + [Dihydrolipoyllysine-residue (2-methylpropanoyl)transferase] S-(2-methylbutanoyl)dihydrolipoyllysine  (intracellular)
   Genes: FG08622_1 or FG09240_1 or FG09844_1

12. 3-Hydroxy-2-methylpropanoate:NAD+ oxidoreductase, EC 1.1.1.31, 1.1.1.35
   3-hydroxy-2-isobutyrate + NAD(+) ⇌ H(+) + NADH(2-) + (S)-methylmalonate semialdehyde  (intracellular)
   Genes: FG00090_1 or FG05284_1

13. (S)-Methylmalonate semialdehyde:NAD+ oxidoreductase, EC 1.2.1.3
   H2O + NAD(+) + (S)-methylmalonate semialdehyde ⇌ 2 H(+) + NADH(2-) + methylmalonate(2-)  (intracellular)
   Genes: FG00979_1 or FG01759_1

14. (2S,3S)-3-hydroxy-2-methylbutanoyl-CoA:NAD+ oxidoreductase, EC 1.1.1.178, 1.1.1.35
   H(+) + NADH(2-) + 2-methylacetoacetyl-CoA(4-) ⇌ (2S,3S)-3-hydroxy-2-methylbutanoyl-CoA(4-) + NAD(+)  (intracellular)
   Genes: FG00090_1

15. L-leucine:NAD+ oxidoreductase (deaminating), EC 1.4.1.9
   H(+) + NADH(2-) + NH4(+) + 4-methyl-2-oxopentanoate ⇌ L-leucine zwitterion + H2O + NAD(+)  (intracellular)
   Genes: FG00109_1 or FG04570_1 or FG05696_1 or FG09512_1

16. L-Leucine:2-oxoglutarate aminotransferase, EC 2.6.1.42, 2.6.1.6, 2.6.1.67
   4-methyl-2-oxopentanoate + L-glutamate ⇌ L-leucine zwitterion + 2-oxoglutarate  (intracellular)
   Genes: FG00109_1 or FG04570_1 or FG05696_1 or FG09512_1

17. L-Valine:2-oxoglutarate aminotransferase, EC 2.6.1.42, 2.6.1.6
   3-methyl-2-oxobutanoate + L-glutamate ⇌ L-valine zwitterion + 2-oxoglutarate  (intracellular)
   Genes: FG00109_1 or FG04570_1 or FG05696_1 or FG09512_1

18. L-Isoleucine:2-oxoglutarate aminotransferase, EC 2.6.1.42, 2.6.1.67
   2-oxoglutarate + L-isoleucine zwitterion ⇌ (S)-3-methyl-2-oxovalerate + L-glutamate  (intracellular)
   Genes: FG00109_1 or FG04570_1 or FG05696_1 or FG09512_1

19. L-Isoleucine:oxygen oxidoreductase (deaminating), EC 1.4.3.2
   H2O + L-isoleucine zwitterion + dioxygen ⇌ NH4(+) + hydrogen peroxide + (S)-3-methyl-2-oxovalerate  (intracellular)
   Genes: FG00109_1 or FG04570_1 or FG05696_1 or FG09512_1

20. L-Valine:NAD+ oxidoreductase(deaminating), EC 1.4.1.23, 1.4.1.9
   H(+) + NADH(2-) + NH4(+) + 3-methyl-2-oxobutanoate ⇌ L-valine zwitterion + H2O + NAD(+)  (intracellular)
   Genes: FG00109_1 or FG04570_1 or FG05696_1 or FG09512_1

21. L-3-amino-isobutanoate:2-oxoglutarate aminotransferase, EC 2.6.1.22
   2-oxoglutarate + (S)-3-aminoisobutyric acid zwitterion ⇌ L-glutamate + (S)-methylmalonate semialdehyde  (intracellular)
   Genes: FG05554_1

22. R07600, EC 1.2.4.4
   H(+) + [Dihydrolipoyllysine-residue (2-methylpropanoyl)transferase] S-(2-methylpropanoyl)dihydrolipoyllysine + Thiamine diphosphate ⇌ 2-Methyl-1-hydroxypropyl-TPP + Enzyme N6-(lipoyl)lysine  (intracellular)
   Genes: FG08622_1 or FG09240_1

23. R07599, EC 1.2.4.4
   2 H(+) + 3-methyl-2-oxobutanoate + Thiamine diphosphate ⇌ CO(2) + 2-Methyl-1-hydroxypropyl-TPP  (intracellular)
   Genes: FG08622_1 or FG09240_1

24. R07601, EC 1.2.4.4
   2 H(+) + 4-methyl-2-oxopentanoate + Thiamine diphosphate ⇌ CO(2) + 3-Methyl-1-hydroxybutyl-TPP  (intracellular)
   Genes: FG08622_1 or FG09240_1

25. R07602, EC 1.2.4.4
   H(+) + [Dihydrolipoyllysine-residue (2-methylpropanoyl)transferase] S-(3-methylbutanoyl)dihydrolipoyllysine + Thiamine diphosphate ⇌ 3-Methyl-1-hydroxybutyl-TPP + Enzyme N6-(lipoyl)lysine  (intracellular)
   Genes: FG08622_1 or FG09240_1

26. 3-Methylcrotonoyl-CoA:carbon-dioxide ligase (ADP-forming), EC 6.4.1.4
   H(+) + ADP + phosphate + 3-methylglutaconyl-CoA ⇌ ATP + 3-methylbut-2-enoyl-CoA + bicarbonate  (intracellular)
   Genes: FG08509_1 or FG08688_1

27. 3-methylbutanoyl-CoA:(acceptor) 2,3-oxidoreductase, EC 1.3.8.4, 1.3.8.7, 1.3.99.10, 1.3.99.3
   H(+) + isovaleryl-CoA + FAD ⇌ H(+) + FADH2 + 3-methylbut-2-enoyl-CoA  (intracellular)
   Genes: FG08510_1 or FG05140_1 or FG10950_1

28. (S)-3-Hydroxyisobutyryl-CoA hydrolase, EC 3.1.2.4
   H2O + (S)-3-hydroxyisobutyryl-CoA ⇌ H(+) + CoA + 3-hydroxy-2-isobutyrate  (intracellular)
   Genes: FG07019_1

29. 2-methylpropanoyl-CoA:(acceptor) 2,3-oxidoreductase, EC 1.3.8.1, 1.3.8.7, 1.3.99.-, 1.3.99.12
   AH2 + methacrylyl-CoA ⇌ isobutyryl-CoA + an oxidized electron acceptor  (intracellular)
   Genes: FG05140_1 or FG10950_1

30. (S)-2-methylbutanoyl-CoA:acceptor 2,3-oxidoreductase, EC 1.3.8.1, 1.3.8.7, 1.3.99.12, 1.3.99.2, 1.3.99.3
   AH2 + 2-methylbut-2-enoyl-CoA ⇌ 2-methylbutanoyl-CoA + an oxidized electron acceptor  (intracellular)
   Genes: FG05140_1 or FG10950_1